A KEGG organism pathway
Organism: Plantactinospora sp. BB1 (Prokaryotes > Bacteria > Actinomycetota > Plantactinospora)
The steps and any description are KEGG's general ones. This genome's genes are matched to them by orthology.

[Reaction sequence 1]
1) Acetyl-CoA + Oxaloacetate <=> Citrate. Citrate + CoA <=> Acetyl-CoA + H2O + Oxaloacetate (R00351, EC 2.3.3.1). Catalysed by citrate synthase: C6W10_05025, C6W10_16405, C6W10_19150, C6W10_29190.
2) Citrate <=> Isocitrate. Citrate <=> cis-Aconitate + H2O (R01325, EC 4.2.1.3). Catalysed by aconitate hydratase: acnA (C6W10_33405). Then: Isocitrate <=> cis-Aconitate + H2O (R01900, EC 4.2.1.3). Catalysed by aconitate hydratase: acnA. Alternatively: Citrate <=> Isocitrate (R01324, EC 4.2.1.3). Catalysed by aconitate hydratase: acnA.
3) Isocitrate => 2-Oxoglutarate. Isocitrate + NADP+ <=> Oxalosuccinate + NADPH + H+ (R01899, EC 1.1.1.42). Catalysed by isocitrate dehydrogenase: C6W10_23900. Then: Oxalosuccinate <=> 2-Oxoglutarate + CO2 (R00268, EC 1.1.1.42). Catalysed by isocitrate dehydrogenase: C6W10_23900. Alternatively: Isocitrate + NADP+ <=> 2-Oxoglutarate + CO2 + NADPH + H+ (R00267, EC 1.1.1.42). Catalysed by isocitrate dehydrogenase: C6W10_23900.
4) 2-Oxoglutarate + Enzyme N6-(lipoyl)lysine => [Dihydrolipoyllysine-residue succinyltransferase] S-succinyldihydrolipoyllysine. 2-Oxoglutarate + Thiamin diphosphate <=> 3-Carboxy-1-hydroxypropyl-ThPP + CO2 (R00621, EC 1.2.4.2). Catalysed by multifunctional 2-oxoglutarate metabolism enzyme: kgd (C6W10_10810). Then: 3-Carboxy-1-hydroxypropyl-ThPP + Enzyme N6-(lipoyl)lysine <=> [Dihydrolipoyllysine-residue succinyltransferase] S-succinyldihydrolipoyllysine + Thiamin diphosphate (R03316, EC 1.2.4.2). Catalysed by multifunctional 2-oxoglutarate metabolism enzyme: kgd. Alternatively: 2-Oxoglutarate + Enzyme N6-(lipoyl)lysine <=> [Dihydrolipoyllysine-residue succinyltransferase] S-succinyldihydrolipoyllysine + CO2 (R01700, EC 1.2.4.2). Catalysed by multifunctional 2-oxoglutarate metabolism enzyme: kgd.
5) [Dihydrolipoyllysine-residue succinyltransferase] S-succinyldihydrolipoyllysine <=> Succinyl-CoA + Enzyme N6-(dihydrolipoyl)lysine. Succinyl-CoA + Enzyme N6-(dihydrolipoyl)lysine <=> CoA + [Dihydrolipoyllysine-residue succinyltransferase] S-succinyldihydrolipoyllysine (R02570, EC 2.3.1.61). Catalysed by multifunctional 2-oxoglutarate metabolism enzyme: kgd.
6) Enzyme N6-(dihydrolipoyl)lysine <=> Enzyme N6-(lipoyl)lysine. Enzyme N6-(dihydrolipoyl)lysine + NAD+ <=> Enzyme N6-(lipoyl)lysine + NADH + H+ (R07618, EC 1.8.1.4). Catalysed by dihydrolipoyl dehydrogenase: lpdA (C6W10_26985).
Alternative to steps 4-5: 2-Oxoglutarate <=> Succinyl-CoA. 2 Reduced ferredoxin + Succinyl-CoA + CO2 + 2 H+ <=> 2 Oxidized ferredoxin + 2-Oxoglutarate + CoA (R01197, EC 1.2.7.11, 1.2.7.3). Catalysed by 2-oxoglutarate/2-oxoacid ferredoxin oxidoreductase subunit alpha: C6W10_08975; 2-oxoglutarate/2-oxoacid ferredoxin oxidoreductase subunit beta: C6W10_08970.
7) Succinyl-CoA <=> Succinate. ATP + Succinate + CoA <=> ADP + Orthophosphate + Succinyl-CoA (R00405, EC 6.2.1.5). Catalysed by succinyl-CoA synthetase alpha subunit: C6W10_05575, C6W10_23975; succinyl-CoA synthetase beta subunit: C6W10_05570, C6W10_23980.
8) Succinate <=> Fumarate. Quinone + Succinate <=> Hydroquinone + Fumarate (R02164, EC 1.3.5.1). Catalysed by succinate dehydrogenase flavoprotein subunit: C6W10_06155, C6W10_10140; succinate dehydrogenase iron-sulfur subunit: C6W10_06160, C6W10_10135; succinate dehydrogenase cytochrome b subunit: C6W10_06150.
9) Fumarate <=> (S)-Malate. (S)-Malate <=> Fumarate + H2O (R01082, EC 4.2.1.2). Catalysed by fumarate hydratase, class I: C6W10_07585; fumarate hydratase, class II: aspA (C6W10_07600).
10) (S)-Malate <=> Oxaloacetate. (S)-Malate + NAD+ <=> Oxaloacetate + NADH + H+ (R00342, EC 1.1.1.37). Catalysed by malate dehydrogenase: mdh (C6W10_23915).

[Reaction sequence 2]
1) Pyruvate + Thiamin diphosphate => 2-(alpha-Hydroxyethyl)thiamine diphosphate. Pyruvate + Thiamin diphosphate <=> 2-(alpha-Hydroxyethyl)thiamine diphosphate + CO2 (R00014, EC 1.2.4.1). Catalysed by pyruvate dehydrogenase E1 component: aceE (C6W10_27400).
2) 2-(alpha-Hydroxyethyl)thiamine diphosphate + Enzyme N6-(lipoyl)lysine <=> [Dihydrolipoyllysine-residue acetyltransferase] S-acetyldihydrolipoyllysine + Thiamin diphosphate (R03270, EC 1.2.4.1). Catalysed by pyruvate dehydrogenase E1 component: aceE.
3) [Dihydrolipoyllysine-residue acetyltransferase] S-acetyldihydrolipoyllysine <=> Acetyl-CoA + Enzyme N6-(dihydrolipoyl)lysine. Acetyl-CoA + Enzyme N6-(dihydrolipoyl)lysine <=> CoA + [Dihydrolipoyllysine-residue acetyltransferase] S-acetyldihydrolipoyllysine (R02569, EC 2.3.1.12). Catalysed by pyruvate dehydrogenase E2 component (dihydrolipoyllysine-residue acetyltransferase): sucB (C6W10_26990).
Alternative to steps 1-3: Pyruvate => Acetyl-CoA. Pyruvate + CoA + NAD+ <=> Acetyl-CoA + CO2 + NADH + H+ (R00209, EC 1.2.1.104). Catalysed by pyruvate dehydrogenase E1 component: aceE; dihydrolipoyl dehydrogenase: lpdA; pyruvate dehydrogenase E2 component (dihydrolipoyllysine-residue acetyltransferase): sucB. Alternatively: 2 Reduced ferredoxin + Acetyl-CoA + CO2 + 2 H+ <=> 2 Oxidized ferredoxin + Pyruvate + CoA (R01196, EC 1.2.7.11). Catalysed by 2-oxoglutarate/2-oxoacid ferredoxin oxidoreductase subunit alpha: C6W10_08975; 2-oxoglutarate/2-oxoacid ferredoxin oxidoreductase subunit beta: C6W10_08970.
4) Enzyme N6-(dihydrolipoyl)lysine <=> Enzyme N6-(lipoyl)lysine. Reaction R07618 (lpdA), as in step 6 of reaction sequence 1.

[Further reactions]
Oxaloacetate => Phosphoenolpyruvate. GTP + Oxaloacetate <=> GDP + Phosphoenolpyruvate + CO2 (R00431, EC 4.1.1.32). Catalysed by phosphoenolpyruvate carboxykinase (GTP): C6W10_09910.
Oxaloacetate => Phosphoenolpyruvate. ITP + Oxaloacetate <=> IDP + Phosphoenolpyruvate + CO2 (R00726, EC 4.1.1.32). Catalysed by phosphoenolpyruvate carboxykinase (GTP): C6W10_09910.

[Compounds on the reference map, across all species]
Pyruvate; Acetyl-CoA; 2-Oxoglutarate; Oxaloacetate; Succinate; Thiamin diphosphate; Phosphoenolpyruvate; Succinyl-CoA; Fumarate; (S)-Malate; Citrate; Isocitrate; cis-Aconitate; 2-(alpha-Hydroxyethyl)thiamine diphosphate; Oxalosuccinate; 3-Carboxy-1-hydroxypropyl-ThPP; Enzyme N6-(lipoyl)lysine; Enzyme N6-(dihydrolipoyl)lysine; [Dihydrolipoyllysine-residue succinyltransferase] S-succinyldihydrolipoyllysine; [Dihydrolipoyllysine-residue acetyltransferase] S-acetyldihydrolipoyllysine

This pathway is Citrate cycle (TCA cycle) - Plantactinospora sp. BB1.
KEGG pathway plat00020
Class: Metabolism > Carbohydrate metabolism

The citrate cycle (TCA cycle, Krebs cycle) is an important aerobic pathway for the final steps of the oxidation of carbohydrates and fatty acids. The cycle starts with acetyl-CoA, the activated form of acetate, derived from glycolysis and pyruvate oxidation for carbohydrates and from beta oxidation of fatty acids. The two-carbon acetyl group in acetyl-CoA is transferred to the four-carbon compound of oxaloacetate to form the six-carbon compound of citrate. In a series of reactions two carbons in citrate are oxidized to CO2 and the reaction pathway supplies NADH for use in the oxidative phosphorylation and other metabolic processes. The pathway also supplies important precursor metabolites including 2-oxoglutarate. At the end of the cycle the remaining four-carbon part is transformed back to oxaloacetate. According to the genome sequence data, many organisms seem to lack genes for the full cycle, but contain genes for specific segments.

[Modules complete in this genome]
Citrate cycle, first carbon oxidation, oxaloacetate => 2-oxoglutarate (M00010)
Citrate cycle, second carbon oxidation, 2-oxoglutarate => oxaloacetate (M00011)
Gluconeogenesis, oxaloacetate => fructose-6P (M00003)
Citrate cycle (TCA cycle, Krebs cycle) (M00009)
Pyruvate oxidation, pyruvate => acetyl-CoA (M00307)

[Related pathways]
Glycolysis / Gluconeogenesis; Ascorbate and aldarate metabolism; Fatty acid biosynthesis; Fatty acid degradation; Oxidative phosphorylation; Arginine biosynthesis; Alanine, aspartate and glutamate metabolism; Valine, leucine and isoleucine degradation; Tyrosine metabolism; D-Amino acid metabolism; Glyoxylate and dicarboxylate metabolism
